MapMan bin: Protein modification > glycosylation > N-linked glycosylation > dolichol-phosphate-glucose synthase (ALG5)
Species: Beta vulgaris
Database: MapMan bin assignment (PLAZA 5.0)
Identifier: 18.1.1.3
Parent bin: Protein modification > glycosylation > N-linked glycosylation

Genes assigned to this bin (4):
EL10Ac2g04752, EL10Ac8g19589, EL10Ac2g03543, EL10Ac3g06649
